A KEGG organism pathway
Organism: Thermotoga maritima MSB8 (Prokaryotes > Bacteria > Thermotogota > Thermotoga)
Projected from a reference pathway through KEGG orthologs, so not all of it need apply to this organism.

[Reactions]
* L-Glutamate => L-Glutamyl 5-phosphate. ATP + L-Glutamate <=> ADP + L-Glutamyl 5-phosphate (R00239, EC 2.7.2.11). Catalysed by glutamate 5-kinase: TM0294.
* L-Glutamyl 5-phosphate => L-Glutamate 5-semialdehyde. L-Glutamate 5-semialdehyde + Orthophosphate + NADP+ <=> L-Glutamyl 5-phosphate + NADPH + H+ (R03313, EC 1.2.1.41). Catalysed by glutamate-5-semialdehyde dehydrogenase: TM0293.

The pathway described above: Carbapenem biosynthesis - Thermotoga maritima MSB8
KEGG pathway tma00332
Class: Metabolism > Biosynthesis of other secondary metabolites
